methyl indole-3-acetate interconversion

Organism: Brassica rapa FPsc
Source: Brapa_fpscCyc enzyme list, placed on PMN pathways by enzyme name (computationally predicted pathway/genome database)

Reactions in order:
1. S-adenosyl-L-methionine + (indol-3-yl)acetate => methyl (indol-3-yl)acetate + S-adenosyl-L-homocysteine (EC 2.1.1.278; RXN-9825)
   enzyme: indole-3-acetate carboxyl methyltransferase, encoded by Brara.J00976
   follows step 2
2. methyl (indol-3-yl)acetate + H2O => (indol-3-yl)acetate + methanol (EC 3.1.1.1; RXN0A-10711)
   enzyme: Carboxylesterase, encoded by Brara.J02846, Brara.I04526, Brara.F03074, Brara.D01406, Brara.I02436, Brara.K01282, Brara.K01283, Brara.E02980, Brara.C04317, Brara.B03384, Brara.B01154, Brara.B01844, Brara.A03448, Brara.A00208, Brara.I02312
   enzyme: carboxylesterase, encoded by Brara.J01989, Brara.F01702, Brara.J01988, Brara.D00590, Brara.F01351, Brara.K01097, Brara.I00681, Brara.F03371, Brara.F00349, Brara.F02144, Brara.F00350, Brara.F00080, Brara.I04359, Brara.F02591, Brara.I04751, Brara.C00642, Brara.F00348, Brara.F02873, Brara.I00613, Brara.F01677, Brara.K01914, Brara.E01526, Brara.H00406, Brara.H02381, Brara.E00516, Brara.E00517, Brara.G02510, Brara.E02696, Brara.H01012, Brara.G01992, Brara.E02697, Brara.H00114, Brara.H00283, Brara.G02810, Brara.H00113, Brara.C04416, Brara.H00112, Brara.E03050, Brara.C01825, Brara.C04607, Brara.C00255, Brara.B03797, Brara.B01805, Brara.K00925, Brara.B01949, Brara.A03834, Brara.B03285, Brara.B03796, Brara.E03404, Brara.B03795, Brara.B03800, Brara.A02304, Brara.A02311, Brara.E01694, Brara.A02302, Brara.J00815, Brara.A02312, Brara.J02565, Brara.D00038, Brara.J01908

Genes (76): Brara.J00976, Brara.J02846, Brara.I04526, Brara.J01989, Brara.F01702, Brara.J01988, Brara.F03074, Brara.D00590, Brara.F01351, Brara.K01097, Brara.I00681, Brara.D01406, Brara.F03371, Brara.F00349, Brara.F02144, Brara.I02436, Brara.F00350, Brara.F00080, Brara.K01282, Brara.K01283, Brara.I04359, Brara.F02591, Brara.I04751, Brara.C00642, Brara.F00348, Brara.F02873, Brara.I00613, Brara.F01677, Brara.E02980, Brara.K01914, Brara.E01526, Brara.H00406, Brara.H02381, Brara.E00516, Brara.E00517, Brara.G02510, Brara.E02696, Brara.H01012, Brara.G01992, Brara.E02697, Brara.H00114, Brara.H00283, Brara.G02810, Brara.H00113, Brara.C04416, Brara.H00112, Brara.E03050, Brara.C01825, Brara.C04317, Brara.C04607, Brara.C00255, Brara.B03797, Brara.B01805, Brara.B03384, Brara.B01154, Brara.B01844, Brara.K00925, Brara.B01949, Brara.A03834, Brara.A03448, Brara.B03285, Brara.B03796, Brara.E03404, Brara.B03795, Brara.B03800, Brara.A02304, Brara.A02311, Brara.E01694, Brara.A00208, Brara.A02302, Brara.J00815, Brara.A02312, Brara.J02565, Brara.D00038, Brara.J01908, Brara.I02312

Identifier: PWY0A-6303
Synonyms: MeIAA interconversion; Methyl IAA biosynthesis; MeIAA biosynthesis
Pathway class: Auxin Biosynthesis
Linked pathways: (indol-3-yl)acetate -> indole-3-acetate biosynthesis II
Evidence in the reference record: experimental
References: PMID 16169896, 18467465, 19369216

Summary (from the reference record of this pathway):
Indole-3-acetic acid (IAA) is an abundant form of the potent phytohormone auxin. It affects many aspects of plant growth and development and also participates in responses to biotic and abiotic stimuli [PMID 15749753, 18541211]. IAA can be conjugated to a number of small molecules, including sugars and amino acids and it can be modified with additional functional groups, including a methyl group. All of these additions, including methylation, can affect the biological activity and biochemical properties of this important hormone [PMID 15749753]. The biological relevance of methyl IAA (MeIAA) is still under investigation. The addition of a methyl group to IAA converts it from an acid to a nonpolar compound and should enable it to cross membranes more easily. [PMID 18467465]. Some experiments suggest that MeIAA is an inactive form of IAA [PMID 18467465]. On the other hand, several studies have shown that the exogenous application of MeIAA can cause auxin-like phenotypic changes in plants, and, in some cases, the phenotypes are even stronger than when IAA is applied directly [PMID 16169896, 17926040]. Therefore, if MeIAA is inactive, this suggests that plants must have adequate levels of MeIAA methylesterase activity to convert exogenously applied MeIAA to IAA. Endogenous MeIAA, like methyl salicylate [PMID 17916738], may be a transport form of the hormone that is moved from its site of production to a site of auxin activity and then transformed into active IAA by methylesterases [PMID 18467465]. MeIAA is difficult to detect in plants [PMID 16169896, 18467465], and this compound only accumulates at very low levels in Arabidopsis [PMID 18367217] however it has been observed in a number of plant species (catalogued in KNApSAcK). In addition, the phenotypic effects caused by changes the levels of IAMT or MES activity in plants argue that this pathway is important for normal plant growth and development [PMID 16169896, 18467465]. Additional work will be needed to clarify the biological role of MeIAA and to identify the taxonomic distribution of this pathway that can reversibly methylate an important regulator of plant growth, development, and environmental response. Please note: Neither MeIAA nor MeIAA methylesterase activity have been experimentally verified in Populus trichocarpa or Picea glauca even though both have active IAA methyltransferases [PMID 17499822, 19369216]. However, it seems likely that the back reaction occurs. Notably, Populus trichocarpa and other Picea species do have predicted proteins with high similarity to the MeIAA methylesterase from Arabidopsis.
